Organism: Stutzerimonas degradans. Proteins placed by automatic annotation (unreviewed entries).

Sub-pathway: FAD from FMN
Step 1 of 1: FAD synthase (EC 2.7.7.2); riboflavin kinase (EC 2.7.1.26). Genes: CXK95_03700 (A0A8E2QGQ6)
  FMN + ATP + H(+) = FAD + diphosphate [RHEA:17237]
  riboflavin + ATP = FMN + ADP + H(+) [RHEA:14357]

Pathway: FAD biosynthesis (cofactor biosynthesis) in Stutzerimonas degradans.
